# Base excision repair - Mycobacterium stomatepiae
KEGG pathway msto03410
Organism: Mycobacterium stomatepiae (Prokaryotes > Bacteria > Actinomycetota > Mycobacterium)
Derived from the reference map by orthology, which does not show that the pathway is active here.
Class: Genetic Information Processing > Replication and repair

Genes:
- xthA (MSTO_32350): exodeoxyribonuclease III [K01142; EC 3.1.11.2]
- end (MSTO_29680): deoxyribonuclease IV [K01151; EC 3.1.21.2]
- tagA (MSTO_52690): DNA-3-methyladenine glycosylase I [K01246; EC 3.2.2.20]
- MSTO_54360: DNA-3-methyladenine glycosylase II [K01247; EC 3.2.2.21]
- ligA (MSTO_19160): DNA ligase (NAD+) [K01972; EC 6.5.1.2]
- MSTO_10780: DNA polymerase I [K02335; EC 2.7.7.7]
- mutY (MSTO_44340): A/G-specific adenine glycosylase [K03575; EC 3.2.2.31]
- ung (MSTO_18760): uracil-DNA glycosylase [K03648; EC 3.2.2.27]
- mug (MSTO_48960): double-stranded uracil-DNA glycosylase [K03649; EC 3.2.2.28]
- MSTO_10150: DNA-3-methyladenine glycosylase [K03652; EC 3.2.2.21]
- nei2 (MSTO_26270): endonuclease VIII [K05522; EC 3.2.2.-, 4.2.99.18]
- nei1 (MSTO_56360): endonuclease VIII [K05522; EC 3.2.2.-, 4.2.99.18]
- mutM_1 (MSTO_10730): formamidopyrimidine-DNA glycosylase [K10563; EC 3.2.2.23, 4.2.99.18]
- mutM_2 (MSTO_18260): formamidopyrimidine-DNA glycosylase [K10563; EC 3.2.2.23, 4.2.99.18]
- MSTO_49520: formamidopyrimidine-DNA glycosylase [K10563; EC 3.2.2.23, 4.2.99.18]
- nth (MSTO_43530): endonuclease III [K10773; EC 3.2.2.-, 4.2.99.18]
